Organism: Ilyobacter polytropus DSM 2926. Proteins placed by automatic annotation (unreviewed entries).

Sub-pathway: D-ribose 5-phosphate from beta-D-ribopyranose
Step 1 of 2: D-ribose pyranase (EC 5.4.99.62). Genes: rbsD (Ilyop_0327, E3HAW5)
  beta-D-ribopyranose = beta-D-ribofuranose [RHEA:25432]
Step 2 of 2: ribokinase (EC 2.7.1.15). Genes: rbsK (Ilyop_0326, E3HAW4)
  D-ribose + ATP = D-ribose 5-phosphate + ADP + H(+) [RHEA:13697]

Pathway: D-ribose degradation (carbohydrate metabolism) in Ilyobacter polytropus DSM 2926.
